Protein homeostasis > ubiquitin-proteasome system > ubiquitin-fold protein conjugation > ubiquitin conjugation (ubiquitylation) > ubiquitin-ligase E3 activities > RBR-type E3 ligase activities > E3 ubiquitin ligase (RBR-Helicase)
Lotus japonicus, MapMan bin assignment (PLAZA 5.0)

Identifier: 19.2.2.1.4.4.3
Parent bin: Protein homeostasis > ubiquitin-proteasome system > ubiquitin-fold protein conjugation > ubiquitin conjugation (ubiquitylation) > ubiquitin-ligase E3 activities > RBR-type E3 ligase activities

Genes assigned to this bin (2):
- Lj5g0010678
- Lj6g0026739
